Organism: Tripterygium wilfordii
Source: MapMan bin assignment (PLAZA 5.0)

Genes assigned to this bin (2):
- TWI60G0791
- TWI81G0579

MapMan bin: RNA processing > organelle machinery > plastidial mRNA stabilisation > ribonucleoprotein (CP33b)
Identifier: 16.11.2.4
Parent bin: RNA processing > organelle machinery > plastidial mRNA stabilisation
